Organism: Jonquetella anthropi DSM 22815, genome GCF_000237805.1 (Synergistota); 8 of 15 orthologous groups of one pathway present.

- AccB, Biotin carboxyl carrier protein (COG0511): JONANDRAFT_RS03415 (WP_008520962.1, 132 aa)
- FabD, Malonyl CoA-acyl carrier protein transacylase (COG0331; EC 2.3.1.39): JONANDRAFT_RS02235 (WP_008520410.1, 317 aa)
- FabH, 3-oxoacyl-[acyl-carrier-protein] synthase III (COG0332; EC 2.3.1.41;EC 2.3.1.180): JONANDRAFT_RS04500 (WP_008521327.1, 506 aa), JONANDRAFT_RS06470 (WP_008521760.1, 341 aa)
- FabG, 3-oxoacyl-[acyl-carrier-protein] reductase (COG1028; EC 1.1.1.100): JONANDRAFT_RS02240 (WP_008520412.1, 245 aa)
- FabA, 3-hydroxymyristoyl/3-hydroxydecanoyl-[acyl carrier protein] dehydratase (COG0764; EC 4.2.1.59): JONANDRAFT_RS04120 (WP_008521207.1, 154 aa)
- FabB, 3-oxoacyl-[acyl-carrier-protein] synthase (COG0304; EC 2.3.1.41): JONANDRAFT_RS02250 (WP_008520415.1, 413 aa)
- PaaJ, Acetyl-CoA acetyltransferase (COG0183; EC 2.3.1.9): JONANDRAFT_RS01045 (WP_008522431.1, 394 aa)
- AcpP, Acyl carrier protein (COG0236): JONANDRAFT_RS02245 (WP_008520413.1, 83 aa)
Not found in this genome: AccA (COG0825), AccC (COG0439), AccD (COG0777), FabI (COG0623), FadB (COG1250), CaiD (COG1024), CaiA (COG1960)

Pathway or system: Fatty acids biosynthesis.
